Organism: Fannyhessea vaginae DSM 15829. Proteins placed by automatic annotation (unreviewed entries).

Sub-pathway: D-fructose 6-phosphate from N-acetylneuraminate
Step 5 of 5: glucosamine-6-phosphate deaminase (EC 3.5.99.6). Genes: nagB (HMPREF0091_11126, F1T6S5)
  alpha-D-glucosamine 6-phosphate + H2O = beta-D-fructose 6-phosphate + NH4(+) [RHEA:12172]

Pathway: N-acetylneuraminate degradation (amino-sugar metabolism) in Fannyhessea vaginae DSM 15829.
